UMP biosynthesis via salvage pathway in Flavobacterium restrictum

Class: Pyrimidine metabolism. Proteins placed by automatic annotation (unreviewed entries).

Sub-pathway: UMP from uridine
Step 1 of 1: uridine/cytidine kinase (EC 2.7.1.48). Genes: FNW21_13930 (A0A553DTZ8)
  uridine + ATP = UMP + ADP + H(+) [RHEA:16825]
  cytidine + ATP = CMP + ADP + H(+) [RHEA:24674]
